ecModel_batch_curated (Yeast-Species-GEMs, ec_Tetrapisispora_blattae_GEM): Pentose and glucuronate interconversions
Organism: Henningerozyma blattae
16 reactions and 14 genes.

reaction | equation | compartment | EC | gene rule | PMID
r_0164: alcohol dehydrogenase (glycerol, NADP) | D-glyceraldehyde + H+ + NADPH -> glycerol + NADP(+) | cytoplasm | 1.1.1.-, 1.1.1.21 | I2GWE1_TETBL or I2GWY1_TETBL or I2GUR2_TETBL or I2GVD0_TETBL or I2H5R2_TETBL | -
r_0168: aldehyde dehydrogenase (2-methylbutanol, NADP) | 2-methylbutanal + H+ + NADPH -> 2-methylbutanol + NADP(+) | cytoplasm | 1.1.1.-, 1.1.1.2 | I2GWE1_TETBL or I2GVD0_TETBL or I2GWF4_TETBL or I2GVC0_TETBL | -
r_0171: aldehyde dehydrogenase (2-phenylethanol, NADP) | H+ + NADPH + phenylacetaldehyde -> 2-phenylethanol + NADP(+) | cytoplasm | 1.1.1.2 | I2GWF4_TETBL or I2GVC0_TETBL | -
r_0181: aldehyde dehydrogenase (isoamyl alcohol, NADP) | 3-methylbutanal + H+ + NADPH -> isoamylol + NADP(+) | cytoplasm | 1.1.1.2 | I2GWF4_TETBL or I2GVC0_TETBL | -
r_0184: aldehyde dehydrogenase (isobutyl alcohol, NADP) | H+ + isobutyraldehyde + NADPH -> isobutanol + NADP(+) | cytoplasm | 1.1.1.2 | I2GWF4_TETBL or I2GVC0_TETBL | -
r_0205: arabinose reductase | H+ + L-arabinose + NADPH -> L-arabinitol + NADP(+) | cytoplasm | 1.1.1.-, 1.1.1.21 | I2GWY1_TETBL or I2GUR2_TETBL or I2H5R2_TETBL | -
r_0688: L-lactaldehyde:NADP+ 1-oxidoreductase | H+ + methylglyoxal + NADPH -> (S)-lactaldehyde + NADP(+) | cytoplasm | 1.1.1.-, 1.1.1.21, 1.1.1.265, 1.1.1.283 | I2H194_TETBL or I2GWY1_TETBL or I2GUR2_TETBL or I2H0E3_TETBL or I2H2I1_TETBL or I2GV06_TETBL or I2H5R2_TETBL | -
r_1093: xylose reductase | D-xylose + H+ + NADPH -> NADP(+) + xylitol | cytoplasm | 1.1.1.-, 1.1.1.21 | I2GWY1_TETBL or I2GUR2_TETBL or I2H5R2_TETBL | -
r_0984No1: ribulose 5-phosphate 3-epimerase (No1) | D-ribulose 5-phosphate + 2.1368e-07 prot_I2GZP2 -> D-xylulose 5-phosphate | cytoplasm | - | I2GZP2_TETBL | -
r_0984_REVNo1: ribulose 5-phosphate 3-epimerase (reversible) (No1) | D-xylulose 5-phosphate + 2.1368e-07 prot_I2GZP2 -> D-ribulose 5-phosphate | cytoplasm | - | I2GZP2_TETBL | -
arm_r_1084: UTP-glucose-1-phosphate uridylyltransferase (arm) | D-glucose 1-phosphate + H+ + UTP -> pmet_r_1084 | cytoplasm | - | I2H8W1_TETBL or I2H722_TETBL | -
r_1084No1: UTP-glucose-1-phosphate uridylyltransferase (No1) | pmet_r_1084 + 6.9444e-06 prot_I2H8W1 -> diphosphate + UDP-D-glucose | cytoplasm | - | I2H8W1_TETBL | -
arm_r_1084_REV: UTP-glucose-1-phosphate uridylyltransferase (reversible) (arm) | diphosphate + UDP-D-glucose -> pmet_r_1084_REV | cytoplasm | - | I2H8W1_TETBL or I2H722_TETBL | -
r_1084_REVNo1: UTP-glucose-1-phosphate uridylyltransferase (reversible) (No1) | 4.3745e-05 prot_I2H8W1 + pmet_r_1084_REV -> D-glucose 1-phosphate + H+ + UTP | cytoplasm | - | I2H8W1_TETBL | -
r_1084_REVNo2: UTP-glucose-1-phosphate uridylyltransferase (reversible) (No2) | 4.3745e-05 prot_I2H722 + pmet_r_1084_REV -> D-glucose 1-phosphate + H+ + UTP | cytoplasm | - | I2H722_TETBL | -
r_1084No2: UTP-glucose-1-phosphate uridylyltransferase (No2) | pmet_r_1084 + 6.9444e-06 prot_I2H722 -> diphosphate + UDP-D-glucose | cytoplasm | - | I2H722_TETBL | -

Genes: I2GWE1_TETBL, I2GWY1_TETBL, I2GUR2_TETBL, I2GVD0_TETBL, I2H5R2_TETBL, I2GWF4_TETBL, I2GVC0_TETBL, I2H194_TETBL, I2H0E3_TETBL, I2H2I1_TETBL, I2GV06_TETBL, I2GZP2_TETBL, I2H8W1_TETBL, I2H722_TETBL